Organism: Miscanthus sinensis
Source: MapMan bin assignment (PLAZA 5.0)

Genes assigned to this bin (2):
- Misin04G287200
- Misin03G266200

MapMan bin: Photosynthesis > photophosphorylation > photosystem II > assembly > protein-folding catalyst (FKBP20-2)
Identifier: 1.1.1.3.26
Parent bin: Photosynthesis > photophosphorylation > photosystem II > assembly
